# Amino sugar and nucleotide sugar metabolism - Siccibacter colletis
KEGG pathway scol00520
Organism: Siccibacter colletis (Prokaryotes > Bacteria > Enterobacteria > Siccibacter)
Derived from the reference map by orthology, which does not show that the pathway is active here.
Class: Metabolism > Glycan biosynthesis and metabolism

## UDP-MurNAc biosynthesis, Fru-6P => UDP-MurNAc (module M00995, complete in this genome)
1. D-Fructose 6-phosphate => D-Glucosamine 6-phosphate. L-Glutamine + D-Fructose 6-phosphate <=> L-Glutamate + D-Glucosamine 6-phosphate (R00768, EC 2.6.1.16). Catalysed by glutamine---fructose-6-phosphate transaminase (isomerizing): glmS (KFZ77_19330).
2. D-Glucosamine 6-phosphate <=> alpha-D-Glucosamine 1-phosphate. alpha-D-Glucosamine 1-phosphate <=> D-Glucosamine 6-phosphate (R02060, EC 5.4.2.10). Catalysed by phosphoglucosamine mutase: glmM (KFZ77_02335).
3. alpha-D-Glucosamine 1-phosphate => N-Acetyl-alpha-D-glucosamine 1-phosphate. Acetyl-CoA + alpha-D-Glucosamine 1-phosphate <=> CoA + N-Acetyl-alpha-D-glucosamine 1-phosphate (R05332, EC 2.3.1.157). Catalysed by bifunctional UDP-N-acetylglucosamine pyrophosphorylase / glucosamine-1-phosphate N-acetyltransferase: glmU (KFZ77_19325).
4. N-Acetyl-alpha-D-glucosamine 1-phosphate => UDP-N-acetyl-alpha-D-glucosamine. UTP + N-Acetyl-alpha-D-glucosamine 1-phosphate <=> Diphosphate + UDP-N-acetyl-alpha-D-glucosamine (R00416, EC 2.7.7.23). Catalysed by bifunctional UDP-N-acetylglucosamine pyrophosphorylase / glucosamine-1-phosphate N-acetyltransferase: glmU.
5. UDP-N-acetyl-alpha-D-glucosamine => UDP-N-acetyl-3-(1-carboxyvinyl)-D-glucosamine. Phosphoenolpyruvate + UDP-N-acetyl-alpha-D-glucosamine <=> UDP-N-acetyl-3-(1-carboxyvinyl)-D-glucosamine + Orthophosphate (R00660, EC 2.5.1.7). Catalysed by UDP-N-acetylglucosamine 1-carboxyvinyltransferase: murA (KFZ77_02270).
6. UDP-N-acetyl-3-(1-carboxyvinyl)-D-glucosamine => UDP-N-acetylmuramate. UDP-N-acetylmuramate + NAD+ <=> UDP-N-acetyl-3-(1-carboxyvinyl)-D-glucosamine + NADH + H+ (R03191, EC 1.3.1.98). Catalysed by UDP-N-acetylmuramate dehydrogenase: murB (KFZ77_18095). Alternatively: UDP-N-acetylmuramate + NADP+ <=> UDP-N-acetyl-3-(1-carboxyvinyl)-D-glucosamine + NADPH + H+ (R03192, EC 1.3.1.98). Catalysed by UDP-N-acetylmuramate dehydrogenase: murB.

## UDP-Glc biosynthesis, Glc => UDP-Glc (module M00549, complete in this genome)
1. alpha-D-Glucose => alpha-D-Glucose 6-phosphate. ATP + alpha-D-Glucose <=> ADP + alpha-D-Glucose 6-phosphate (R01786, EC 2.7.1.2). Catalysed by glucokinase: glk (KFZ77_13850).
2. alpha-D-Glucose 6-phosphate <=> D-Glucose 1-phosphate. D-Glucose 1-phosphate <=> alpha-D-Glucose 6-phosphate (R00959, EC 5.4.2.2). Catalysed by phosphoglucomutase: pgm (KFZ77_05585).
3. D-Glucose 1-phosphate <=> UDP-glucose. UTP + D-Glucose 1-phosphate <=> Diphosphate + UDP-glucose (R00289, EC 2.7.7.9). Catalysed by UTP--glucose-1-phosphate uridylyltransferase: galU (KFZ77_10855), galF (KFZ77_12730).

## GDP-Man biosynthesis, Fru-6P => GDP-Man (module M01000, complete in this genome)
1. D-Fructose 6-phosphate <=> D-Mannose 6-phosphate. D-Mannose 6-phosphate <=> D-Fructose 6-phosphate (R00772, EC 5.3.1.8). Catalysed by mannose-6-phosphate isomerase: manA (KFZ77_08540).
2. D-Mannose 6-phosphate <=> D-Mannose 1-phosphate (R01818, EC 5.4.2.8). Catalysed by phosphomannomutase: cpsG (KFZ77_12765).
3. D-Mannose 1-phosphate <=> GDP-mannose. GTP + D-Mannose 1-phosphate <=> Diphosphate + GDP-mannose (R00885, EC 2.7.7.13). Catalysed by mannose-1-phosphate guanylyltransferase: cpsB (KFZ77_12770).

## UDP-Gal biosynthesis, Gal => UDP-Gal (module M00554, complete in this genome)
1. alpha-D-Galactose => alpha-D-Galactose 1-phosphate. ATP + alpha-D-Galactose <=> ADP + alpha-D-Galactose 1-phosphate (R01092, EC 2.7.1.6). Catalysed by galactokinase: galK (KFZ77_05835).
2. alpha-D-Galactose 1-phosphate <=> UDP-alpha-D-galactose. UDP-glucose + alpha-D-Galactose 1-phosphate <=> D-Glucose 1-phosphate + UDP-alpha-D-galactose (R00955, EC 2.7.7.12). Catalysed by UDPglucose--hexose-1-phosphate uridylyltransferase: galT (KFZ77_05840).

## Further reactions
  1,6-Anhydro-N-acetyl-beta-muramate => N-Acetylmuramic acid 6-phosphate. ATP + 1,6-Anhydro-N-acetyl-beta-muramate + H2O <=> ADP + N-Acetylmuramic acid 6-phosphate (R12755, EC 2.7.1.170). Catalysed by anhydro-N-acetylmuramic acid kinase: anmK (KFZ77_08420).
  UDP-glucose => UDP-glucuronate. UDP-glucose + H2O + 2 NAD+ <=> UDP-glucuronate + 2 NADH + 2 H+ (R00286, EC 1.1.1.22). Catalysed by UDPglucose 6-dehydrogenase: KFZ77_10850.
  N-Acetyl-D-glucosamine => N-Acetyl-D-glucosamine 6-phosphate. ATP + N-Acetyl-D-glucosamine <=> ADP + N-Acetyl-D-glucosamine 6-phosphate (R01201, EC 2.7.1.59). Catalysed by N-acetylglucosamine kinase: nagK (KFZ77_07460).
  UDP-glucose <=> UDP-alpha-D-galactose (R00291, EC 5.1.3.2). Catalysed by UDP-glucose 4-epimerase: galE (KFZ77_05845).
  D-Glucosamine 6-phosphate => D-Fructose 6-phosphate. D-Glucosamine 6-phosphate + H2O <=> D-Fructose 6-phosphate + Ammonia (R00765, EC 3.5.99.6). Catalysed by glucosamine-6-phosphate deaminase: nagB (KFZ77_05535).
  UDP-N-acetyl-alpha-D-glucosamine <=> UDP-N-acetyl-D-mannosamine (R00420, EC 5.1.3.14). Catalysed by UDP-N-acetylglucosamine 2-epimerase (non-hydrolysing): wecB (KFZ77_19065).
  N-Acetyl-D-glucosamine 6-phosphate => D-Glucosamine 6-phosphate. N-Acetyl-D-glucosamine 6-phosphate + H2O <=> D-Glucosamine 6-phosphate + Acetate (R02059, EC 3.5.1.25). Catalysed by N-acetylglucosamine-6-phosphate deacetylase: nagA (KFZ77_05530).
  N-Acetyl-D-glucosamine => N-Acetyl-D-glucosamine 6-phosphate. Protein N(pi)-phospho-L-histidine + N-Acetyl-D-glucosamine <=> Protein histidine + N-Acetyl-D-glucosamine 6-phosphate (R05199, EC 2.7.1.193). Catalysed by sugar PTS system EIIA component: crr (KFZ77_13995); N-acetylglucosamine PTS system EIICBA or EIICB component: nagE (KFZ77_05540).
  Chitobiose => N-Acetyl-D-glucosamine. Chitobiose + H2O <=> 2 N-Acetyl-D-glucosamine (R00022, EC 3.2.1.52). Catalysed by beta-N-acetylhexosaminidase: nagZ (KFZ77_07395); hexosaminidase: KFZ77_05555, KFZ77_16910.
  N-Acetylmuramic acid 6-phosphate <=> N-Acetyl-D-glucosamine 6-phosphate. (R)-Lactate + N-Acetyl-D-glucosamine 6-phosphate <=> N-Acetylmuramic acid 6-phosphate + H2O (R08555, EC 4.2.1.126). Catalysed by N-acetylmuramic acid 6-phosphate etherase: murQ (KFZ77_14500).
  N-Acetylmuramate => N-Acetylmuramic acid 6-phosphate. N-Acetylmuramate + Protein N(pi)-phospho-L-histidine <=> N-Acetylmuramic acid 6-phosphate + Protein histidine (R08559, EC 2.7.1.192). Catalysed by sugar PTS system EIIA component: crr.
  alpha-D-Glucose 6-phosphate <=> beta-D-Fructose 6-phosphate (R02740, EC 5.3.1.9). Catalysed by glucose-6-phosphate isomerase: pgi (KFZ77_17800).
  alpha-D-Glucose 6-phosphate <=> D-Fructose 6-phosphate (R13199, EC 5.3.1.9). Catalysed by glucose-6-phosphate isomerase: pgi.
  D-Glucose 1-phosphate <=> ADP-glucose. ATP + D-Glucose 1-phosphate <=> Diphosphate + ADP-glucose (R00948, EC 2.7.7.27). Catalysed by glucose-1-phosphate adenylyltransferase: glgC (KFZ77_01280).
  D-Glucose 1-phosphate => dTDP-glucose. dTTP + D-Glucose 1-phosphate <=> Diphosphate + dTDP-glucose (R02328, EC 2.7.7.24). Catalysed by glucose-1-phosphate thymidylyltransferase: rfbA (KFZ77_19050).
  D-Mannose => D-Mannose 6-phosphate. Protein N(pi)-phospho-L-histidine + D-Mannose <=> Protein histidine + D-Mannose 6-phosphate (R02630, EC 2.7.1.191). Catalysed by mannose PTS system EIIAB component: manX (KFZ77_11280); mannose PTS system EIIC component: KFZ77_11285; mannose PTS system EIID component: KFZ77_11290.
  D-Fructose => D-Fructose 6-phosphate. ATP + D-Fructose <=> ADP + D-Fructose 6-phosphate (R00760, EC 2.7.1.4). Catalysed by fructokinase: mak (KFZ77_04375).
  D-Glucose => alpha-D-Glucose 6-phosphate. Protein N(pi)-phospho-L-histidine + D-Glucose <=> Protein histidine + alpha-D-Glucose 6-phosphate (R02738, EC 2.7.1.199). Catalysed by sugar PTS system EIIA component: crr; glucose PTS system EIICB or EIICBA component: ptsG (KFZ77_07365); maltose/glucose PTS system EIICB component: KFZ77_06040, malX (KFZ77_08525); glucose PTS system EIICBA or EIICB component: KFZ77_05010.

## Modules complete in this genome
  UDP-Glc biosynthesis, Glc => UDP-Glc (M00549)
  UDP-Gal biosynthesis, Gal => UDP-Gal (M00554)
  UDP-GlcNAc biosynthesis, prokaryotes, Fru-6P => UDP-GlcNAc (M00909)
  UDP-MurNAc biosynthesis, Fru-6P => UDP-MurNAc (M00995)
  GDP-Man biosynthesis, Fru-6P => GDP-Man (M01000)
